MapMan bin: Protein biosynthesis > ribosome biogenesis > small ribosomal subunit (SSU) > SSU processome > pre-40S ribosomal subunit nuclear assembly > UtpB module > assembly factor (UTP18)
Species: Chara braunii
Database: MapMan bin assignment (PLAZA 5.0)
Identifier: 17.1.3.2.1.3.1
Parent bin: Protein biosynthesis > ribosome biogenesis > small ribosomal subunit (SSU) > SSU processome > pre-40S ribosomal subunit nuclear assembly > UtpB module

Genes assigned to this bin (1):
- CBR_g21842
